γ-glutamyl cycle

Organism: Corchorus capsularis
Source: CcapsularisCyc enzyme list, placed on PMN pathways by enzyme name (computationally predicted pathway/genome database)

Steps:
1. L-cysteinylglycine + H2O => L-cysteine + glycine (EC 3.4.13.18; RXN-6622)
   no enzyme is linked to this step in the database
   follows step 5
2. 5-oxo-L-proline + 2 H2O + ATP => H+ + L-glutamate + phosphate + ADP (EC 3.5.2.9; 5-OXOPROLINASE-ATP-HYDROLYSING-RXN)
   enzyme: 5-oxoprolinase, encoded by CCACVL1_17895, CCACVL1_15192, CCACVL1_15193
   follows step 6
[glutathione biosynthesis]
3. L-glutamate + L-cysteine + ATP => γ-L-glutamyl-L-cysteine + ADP + phosphate + H+ (EC 6.3.2.2; GLUTCYSLIG-RXN)
   no enzyme is linked to this step in the database
4. glycine + γ-L-glutamyl-L-cysteine + ATP => glutathione + ADP + phosphate + H+ (EC 6.3.2.3; GLUTATHIONE-SYN-RXN)
   enzyme: glutathione synthetase, encoded by CCACVL1_29442
5. glutathione + a proteinogenic amino acid => an α-(γ-L-glutamyl)-L-amino acid + L-cysteinylglycine (EC 2.3.2.2; RXN-6601)
   enzyme: gamma-glutamyltranspeptidase, encoded by CCACVL1_14491, CCACVL1_26851, CCACVL1_20569
6. an α-(γ-L-glutamyl)-L-amino acid => an L-amino acid + 5-oxo-L-proline (EC 4.3.2.9; GAMMA-GLUTAMYLCYCLOTRANSFERASE-RXN)
   no enzyme is linked to this step in the database

Genes (7): CCACVL1_17895, CCACVL1_15192, CCACVL1_15193, CCACVL1_29442, CCACVL1_14491, CCACVL1_26851, CCACVL1_20569

Identifier: PWY-4041
Synonyms: glutathione metabolism
Pathway class: Reductant Biosynthesis
Sub-pathways: glutathione biosynthesis
Evidence in the reference record: computational

Summary (from the reference record of this pathway):
General background: The γ-glutamyl cycle has long been regarded as a glutathione-dependent amino acid transport system across membranes into cells such as L-cysteine, L-methionine, and L-glutamine [PMID 5274454]. Others have considered the cycle as a producer of extracellular signals, i.e. gamma-glutamyl amino acids, that are converted, for example to 5-oxoproline, which activates uptake and/or metabolism of amino acids [PMID 2575355]. In either case it has been demonstrated that the γ-glutamyl cycle links the intracellular glutathione biosynthesis and the consumption of glutathione, which represents the major thiol and reductant in eukaryotic organisms. About the pathway: The first step in the cycle comprises the formation of γ-glutamyl amino acids by cleaving the γ-peptide bond between glutamate and cysteine. The enzyme(s), i.e. γ-glutamyltransferase (GGT - syn. γ-glutamyl transpeptidase, EC 2.3.2.2) has been identified and partially characterized in Arabidopsis thaliana. It has been shown that the two identified genes encoding GGT are differentially expressed indicating variant functions in special tissues [PMID 17316175]. The following steps catalyzed by γ-glutamylcyclotransferase and 5-oxoprolinase producing 5-oxoproline and L-glutamate, respectively. Those enzymes have not yet been characterized in Arabidopsis, but have been shown to be present in plants [PMID 9601076] [PMID 7445678] [PMID 16660609] [PMID 11302195]. The final steps to close the cycle are carried out by glutamate-cysteine ligase and glutathione-synthase. The formation of the amide linkage between cycsteine and glutamate is catalyzed by the glutamate-cysteine ligase; the reaction has been regarded as rate-limiting step in the formation of glutathione and was characterized in Arabidopsis thaliana [PMID 1112810] [PMID 7937837]. Glutathione synthetase is a physiological dimer and catalyzes the ATP-dependent conversion of L-γ-glutamylcysteine to glutathione. The enzyme has been found and characterized in Arabidopsis confirming its molecular function by recombinant expressed protein and functional complementation of glutathione synthase deficient heterologous organisms [PMID 8612643] [PMID 8914526] [PMID 15302873].
